A KEGG organism pathway
Organism: Marvinbryantia formatexigens (Prokaryotes > Bacteria > Clostridia > Marvinbryantia)
Projected from a reference pathway through KEGG orthologs, so not all of it need apply to this organism.
Only part of this genome's gene assignments is listed here.

[Genes]
- rplA (NQ534_05375): large subunit ribosomal protein L1 [K02863]
- rplJ (NQ534_15430): large subunit ribosomal protein L10 [K02864]
- rplK (NQ534_05380): large subunit ribosomal protein L11 [K02867]
- rplN (NQ534_15840): large subunit ribosomal protein L14 [K02874]
- rplO (NQ534_15885): large subunit ribosomal protein L15 [K02876]
- rplP (NQ534_15825): large subunit ribosomal protein L16 [K02878]
- rplR (NQ534_15870): large subunit ribosomal protein L18 [K02881]
- rplT (NQ534_04435): large subunit ribosomal protein L20 [K02887]
- rplU (NQ534_19810): large subunit ribosomal protein L21 [K02888]
- rplV (NQ534_15815): large subunit ribosomal protein L22 [K02890]
- rplW (NQ534_15800): large subunit ribosomal protein L23 [K02892]
- rplX (NQ534_15845): large subunit ribosomal protein L24 [K02895]
- rpmA (NQ534_19800): large subunit ribosomal protein L27 [K02899]
- rpmB (NQ534_20025): large subunit ribosomal protein L28 [K02902]
- rpmC (NQ534_15830): large subunit ribosomal protein L29 [K02904]
- rplC (NQ534_15790): large subunit ribosomal protein L3 [K02906]
- rpmD (NQ534_15880): large subunit ribosomal protein L30 [K02907]
- rpmE (NQ534_01085): large subunit ribosomal protein L31 [K02909]
- rpmF (NQ534_18985): large subunit ribosomal protein L32 [K02911]
- rpmG (NQ534_05395): large subunit ribosomal protein L33 [K02913]
- rpmH (NQ534_09785): large subunit ribosomal protein L34 [K02914]
- rpmI (NQ534_04440): large subunit ribosomal protein L35 [K02916]
- rpmJ (NQ534_13250): large subunit ribosomal protein L36 [K02919]
- rplD (NQ534_15795): large subunit ribosomal protein L4 [K02926]
- rplE (NQ534_15850): large subunit ribosomal protein L5 [K02931]
- rplL (NQ534_15435): large subunit ribosomal protein L7/L12 [K02935]
- rplI (NQ534_11720): large subunit ribosomal protein L9 [K02939]
- rpsK (NQ534_13260): small subunit ribosomal protein S11 [K02948]
- rpsL (NQ534_13285): small subunit ribosomal protein S12 [K02950]
- rpsM (NQ534_13255): small subunit ribosomal protein S13 [K02952]
- rpsO (NQ534_03035): small subunit ribosomal protein S15 [K02956]
- rpsP (NQ534_19030): small subunit ribosomal protein S16 [K02959]
- rpsQ (NQ534_15835): small subunit ribosomal protein S17 [K02961]
- rpsR (NQ534_07935): small subunit ribosomal protein S18 [K02963]
- rpsS (NQ534_15810): small subunit ribosomal protein S19 [K02965]
- rpsB (NQ534_04335): small subunit ribosomal protein S2 [K02967]
- rpsT (NQ534_17530): small subunit ribosomal protein S20 [K02968]
- rpsU (NQ534_20965): small subunit ribosomal protein S21 [K02970]
- rpsC (NQ534_15820): small subunit ribosomal protein S3 [K02982]
- rpsD (NQ534_13265): small subunit ribosomal protein S4 [K02986]
- rpsE (NQ534_15875): small subunit ribosomal protein S5 [K02988]
- rpsF (NQ534_07945): small subunit ribosomal protein S6 [K02990]
- rpsG (NQ534_13290): small subunit ribosomal protein S7 [K02992]
- rpsH (NQ534_15860): small subunit ribosomal protein S8 [K02994]
- rpsI (NQ534_03750): small subunit ribosomal protein S9 [K02996]

Name of this pathway: Ribosome - Marvinbryantia formatexigens
KEGG pathway mfor03010
Class: Genetic Information Processing > Translation
